# Carbohydrate metabolism > starch metabolism > biosynthesis > starch synthase activities > starch synthase (SSIV)

Organism: Oryza sativa Kitaake
Source: MapMan bin assignment (PLAZA 5.0)

Genes assigned to this bin (2):
- OsKitaake05g238700
- OsKitaake01g305900

Identifier: 3.2.2.4.4
Parent bin: Carbohydrate metabolism > starch metabolism > biosynthesis > starch synthase activities
